A KEGG organism pathway
Organism: Serpentinimonas maccroryi (Prokaryotes > Bacteria > Betaproteobacteria > Serpentinimonas)
Projected from a reference pathway through KEGG orthologs, so not all of it need apply to this organism.

Reaction sequence 1:
Step 1: Palmitoyl-CoA => trans-Hexadec-2-enoyl-CoA. Palmitoyl-CoA + FAD <=> trans-Hexadec-2-enoyl-CoA + FADH2 (R01279, EC 1.3.8.7). Catalysed by acyl-CoA dehydrogenase: SMCB_1379.
Step 2: trans-Hexadec-2-enoyl-CoA <=> (S)-3-Hydroxyhexadecanoyl-CoA. (S)-3-Hydroxyhexadecanoyl-CoA <=> trans-Hexadec-2-enoyl-CoA + H2O (R04738, EC 4.2.1.17). Catalysed by enoyl-CoA hydratase: paaG (SMCB_0207).
Step 3: (S)-3-Hydroxyhexadecanoyl-CoA <=> 3-Oxopalmitoyl-CoA. (S)-3-Hydroxyhexadecanoyl-CoA + NAD+ <=> 3-Oxopalmitoyl-CoA + NADH + H+ (R04737, EC 1.1.1.35). Catalysed by 3-hydroxyacyl-CoA dehydrogenase: SMCB_1089, SMCB_0192.
Step 4: 3-Oxopalmitoyl-CoA <=> Tetradecanoyl-CoA + Acetyl-CoA. Tetradecanoyl-CoA + Acetyl-CoA <=> CoA + 3-Oxopalmitoyl-CoA (R03991, EC 2.3.1.16). Catalysed by acetyl-CoA acyltransferase: SMCB_1088, fadA (SMCB_0193).
Step 5: Tetradecanoyl-CoA => trans-Tetradec-2-enoyl-CoA. Tetradecanoyl-CoA + FAD <=> trans-Tetradec-2-enoyl-CoA + FADH2 (R03990, EC 1.3.8.7). Catalysed by acyl-CoA dehydrogenase: SMCB_1379.
Step 6: trans-Tetradec-2-enoyl-CoA <=> (S)-3-Hydroxytetradecanoyl-CoA. (S)-3-Hydroxytetradecanoyl-CoA <=> trans-Tetradec-2-enoyl-CoA + H2O (R04740, EC 4.2.1.17). Catalysed by enoyl-CoA hydratase: paaG.
Step 7: (S)-3-Hydroxytetradecanoyl-CoA <=> 3-Oxotetradecanoyl-CoA. (S)-3-Hydroxytetradecanoyl-CoA + NAD+ <=> 3-Oxotetradecanoyl-CoA + NADH (R04739, EC 1.1.1.35). Catalysed by 3-hydroxyacyl-CoA dehydrogenase: SMCB_1089, SMCB_0192.
Step 8: 3-Oxotetradecanoyl-CoA <=> Lauroyl-CoA + Acetyl-CoA. Lauroyl-CoA + Acetyl-CoA <=> CoA + 3-Oxotetradecanoyl-CoA (R03858, EC 2.3.1.16). Catalysed by acetyl-CoA acyltransferase: SMCB_1088, fadA.
Step 9: Lauroyl-CoA => 2-trans-Dodecenoyl-CoA. Lauroyl-CoA + FAD <=> 2-trans-Dodecenoyl-CoA + FADH2 (R03857, EC 1.3.8.7). Catalysed by acyl-CoA dehydrogenase: SMCB_1379.
Step 10: 2-trans-Dodecenoyl-CoA <=> (S)-3-Hydroxydodecanoyl-CoA. (S)-3-Hydroxydodecanoyl-CoA <=> 2-trans-Dodecenoyl-CoA + H2O (R04170, EC 4.2.1.17). Catalysed by enoyl-CoA hydratase: paaG.
Step 11: (S)-3-Hydroxydodecanoyl-CoA <=> 3-Oxododecanoyl-CoA. (S)-3-Hydroxydodecanoyl-CoA + NAD+ <=> 3-Oxododecanoyl-CoA + NADH + H+ (R04741, EC 1.1.1.35). Catalysed by 3-hydroxyacyl-CoA dehydrogenase: SMCB_1089, SMCB_0192.
Step 12: 3-Oxododecanoyl-CoA <=> Decanoyl-CoA + Acetyl-CoA. Decanoyl-CoA + Acetyl-CoA <=> CoA + 3-Oxododecanoyl-CoA (R04742, EC 2.3.1.16). Catalysed by acetyl-CoA acyltransferase: SMCB_1088, fadA.
Step 13: Decanoyl-CoA => trans-Dec-2-enoyl-CoA. Decanoyl-CoA + FAD <=> trans-Dec-2-enoyl-CoA + FADH2 (R04754, EC 1.3.8.7). Catalysed by acyl-CoA dehydrogenase: SMCB_1379.
Step 14: trans-Dec-2-enoyl-CoA <=> (S)-Hydroxydecanoyl-CoA. (S)-Hydroxydecanoyl-CoA <=> trans-Dec-2-enoyl-CoA + H2O (R04744, EC 4.2.1.17). Catalysed by enoyl-CoA hydratase: paaG.
Step 15: (S)-Hydroxydecanoyl-CoA <=> 3-Oxodecanoyl-CoA. (S)-Hydroxydecanoyl-CoA + NAD+ <=> 3-Oxodecanoyl-CoA + NADH + H+ (R04743, EC 1.1.1.35). Catalysed by 3-hydroxyacyl-CoA dehydrogenase: SMCB_1089, SMCB_0192.
Step 16: 3-Oxodecanoyl-CoA <=> Octanoyl-CoA + Acetyl-CoA. Octanoyl-CoA + Acetyl-CoA <=> CoA + 3-Oxodecanoyl-CoA (R03778, EC 2.3.1.16). Catalysed by acetyl-CoA acyltransferase: SMCB_1088, fadA.
Step 17: Octanoyl-CoA => trans-Oct-2-enoyl-CoA. Octanoyl-CoA + FAD <=> trans-Oct-2-enoyl-CoA + FADH2 (R03777, EC 1.3.8.7). Catalysed by acyl-CoA dehydrogenase: SMCB_1379.
Step 18: trans-Oct-2-enoyl-CoA <=> (S)-3-Hydroxyoctanoyl-CoA. (S)-3-Hydroxyoctanoyl-CoA <=> trans-Oct-2-enoyl-CoA + H2O (R04746, EC 4.2.1.17). Catalysed by enoyl-CoA hydratase: paaG.
Step 19: (S)-3-Hydroxyoctanoyl-CoA <=> 3-Oxooctanoyl-CoA. (S)-3-Hydroxyoctanoyl-CoA + NAD+ <=> 3-Oxooctanoyl-CoA + NADH + H+ (R04745, EC 1.1.1.35). Catalysed by 3-hydroxyacyl-CoA dehydrogenase: SMCB_1089, SMCB_0192.
Step 20: 3-Oxooctanoyl-CoA <=> Hexanoyl-CoA + Acetyl-CoA. Hexanoyl-CoA + Acetyl-CoA <=> CoA + 3-Oxooctanoyl-CoA (R04747, EC 2.3.1.16). Catalysed by acetyl-CoA acyltransferase: SMCB_1088, fadA.
Step 21: Hexanoyl-CoA => trans-Hex-2-enoyl-CoA. Hexanoyl-CoA + FAD <=> trans-Hex-2-enoyl-CoA + FADH2 (R04751, EC 1.3.8.1, 1.3.8.7). Catalysed by butyryl-CoA dehydrogenase: SMCB_1783; acyl-CoA dehydrogenase: SMCB_1379.
Step 22: trans-Hex-2-enoyl-CoA <=> (S)-Hydroxyhexanoyl-CoA. (S)-Hydroxyhexanoyl-CoA <=> trans-Hex-2-enoyl-CoA + H2O (R04749, EC 4.2.1.17). Catalysed by enoyl-CoA hydratase: paaG.
Step 23: (S)-Hydroxyhexanoyl-CoA <=> 3-Oxohexanoyl-CoA. (S)-Hydroxyhexanoyl-CoA + NAD+ <=> 3-Oxohexanoyl-CoA + NADH + H+ (R04748, EC 1.1.1.35). Catalysed by 3-hydroxyacyl-CoA dehydrogenase: SMCB_1089, SMCB_0192.
Step 24: 3-Oxohexanoyl-CoA <=> Butanoyl-CoA + Acetyl-CoA. Acetyl-CoA + Butanoyl-CoA <=> CoA + 3-Oxohexanoyl-CoA (R01177, EC 2.3.1.16, 2.3.1.9). Catalysed by acetyl-CoA C-acetyltransferase: SMCB_1608, SMCB_1088, SMCB_1763, SMCB_1784, atoB (SMCB_1455), paaJ (SMCB_0809); acetyl-CoA acyltransferase: SMCB_1088, fadA.
Step 25: Butanoyl-CoA => Crotonoyl-CoA. Butanoyl-CoA + FAD <=> FADH2 + Crotonoyl-CoA (R01175, EC 1.3.8.1, 1.3.8.7). Catalysed by butyryl-CoA dehydrogenase: SMCB_1783; acyl-CoA dehydrogenase: SMCB_1379.
Step 26: Crotonoyl-CoA <=> (S)-3-Hydroxybutanoyl-CoA. (S)-3-Hydroxybutanoyl-CoA <=> Crotonoyl-CoA + H2O (R03026, EC 4.2.1.17). Catalysed by enoyl-CoA hydratase: paaG.
Step 27: (S)-3-Hydroxybutanoyl-CoA <=> Acetoacetyl-CoA. (S)-3-Hydroxybutanoyl-CoA + NAD+ <=> Acetoacetyl-CoA + NADH + H+ (R01975, EC 1.1.1.35). Catalysed by 3-hydroxyacyl-CoA dehydrogenase: SMCB_1089, SMCB_0192.
Step 28: Acetoacetyl-CoA <=> Acetyl-CoA. 2 Acetyl-CoA <=> CoA + Acetoacetyl-CoA (R00238, EC 2.3.1.16, 2.3.1.9). Catalysed by acetyl-CoA C-acetyltransferase: SMCB_1608, SMCB_1088, SMCB_1763, SMCB_1784, atoB, paaJ; acetyl-CoA acyltransferase: SMCB_1088, fadA.

Further reactions:
* Hexadecanoic acid <=> Palmitoyl-CoA. ATP + Hexadecanoic acid + CoA <=> AMP + Palmitoyl-CoA + Diphosphate (R01280, EC 6.2.1.3). Catalysed by long-chain-fatty-acid---CoA ligase: SMCB_2068, SMCB_0206, SMCB_2310, SMCB_1799.
* Glutaryl-CoA => Crotonoyl-CoA. Glutaryl-CoA + FAD <=> FADH2 + Crotonoyl-CoA + CO2 (R02487, EC 1.3.8.6). Catalysed by glutaryl-CoA dehydrogenase: gcdH1 (SMCB_0769).
* Primary alcohol <=> Aldehyde. Primary alcohol + NAD+ <=> Aldehyde + NADH + H+ (R00623, EC 1.1.1.1). Catalysed by alcohol dehydrogenase: yiaY (SMCB_1629).
* Oxidized rubredoxin => Reduced rubredoxin. 2 Reduced rubredoxin + NAD+ + H+ <=> 2 Oxidized rubredoxin + NADH (R02000, EC 1.18.1.3). Catalysed by 3-phenylpropionate/trans-cinnamate dioxygenase ferredoxin reductase component: SMCB_0826.

Name of this pathway: Fatty acid degradation - Serpentinimonas maccroryi
KEGG pathway cbab00071
Class: Metabolism > Lipid metabolism

Modules complete in this genome:
* beta-Oxidation, acyl-CoA synthesis (M00086)
* beta-Oxidation (M00087)
